N(7)-methylguanine-tRNA biosynthesis in Daphnia similis

Class: tRNA modification. Proteins placed by automatic annotation (unreviewed entries).

Member: tRNA (guanine(46)-N(7))-methyltransferase (EC 2.1.1.33). Genes: EOG090X0BSB (A0A4Y7LUF7)
  guanosine(46) in tRNA + S-adenosyl-L-methionine = N(7)-methylguanosine(46) in tRNA + S-adenosyl-L-homocysteine [RHEA:42708]
